One subsystem of AGORA2 Bacillus timonensis 10403023, a genome-scale metabolic model of Bacillus timonensis 10403023, version 2.01: 178 reactions and 26 genes (part 1 of 2).

- 14-methyl-hexa-decanoyl-ACP + CoA ⇌ acyl carrier protein + fa12coa,Anteiso-C17:0 CoA Anteisoheptadecanoyl-CoA in the cytosol. 14-methyl-hexa-decanoyl-ACP[acyl-carrier-protein] transferase (EC 2.3.1.180), encoded by g.23344.CDS.316. MetaNetX MNXR53361.
- 2-methylbutanoyl-CoA(4-) + acyl carrier protein ⇌ 2-methylbutanoyl-ACP,2-methylbutyryl-ACP + CoA in the cytosol. 2-methylbutanoyl-CoA[acyl-carrier-protein] transferase (EC 2.3.1.180), encoded by g.23344.CDS.316. MetaNetX MNXR53357.
- 12-methyl-tetra-decanoyl-ACP + CoA ⇌ acyl carrier protein + fa4coa,Anteiso-C15:0 CoA Anteisopentadecanoyl-CoA in the cytosol. 12-methyl-tetra-decanoyl-ACP[acyl-carrier-protein] transferase (EC 2.3.1.180), encoded by g.23344.CDS.316. MetaNetX MNXR53360.
- acyl carrier protein + isobutyryl-CoA(4-) ⇌ 2-methylpropionyl-ACP,isobutyryl-ACP + CoA in the cytosol. 2-methylpropionyl-CoA[acyl-carrier-protein] transferase (EC 2.3.1.180), encoded by g.23344.CDS.316. MetaNetX MNXR53359.
- 14-methyl-pentadecanoyl-ACP + CoA ⇌ acyl carrier protein + fa6coa,Iso-C16:0 CoA Isohexadecanoyl-CoA in the cytosol. 14-methyl-pentadecanoyl-ACP[acyl-carrier-protein] transferase (EC 2.3.1.180), encoded by g.23344.CDS.316. MetaNetX MNXR53365.
- 15-methyl-hexa-decanoyl-ACP + CoA ⇌ acyl carrier protein + fa11coa, Iso-C17:0 CoA Isoheptadecanoyl-CoA in the cytosol. 15-methyl-hexa-decanoyl-ACP[acyl-carrier-protein] transferase (EC 2.3.1.180), encoded by g.23344.CDS.316. MetaNetX MNXR53363.
- 13-methyl-tetra-decanoyl-ACP + CoA ⇌ acyl carrier protein + fa3coa,Iso-C15:0 CoA Isopentadecanoyl-CoA in the cytosol. 13-methyl-tetra-decanoyl-ACP[acyl-carrier-protein] transferase (EC 2.3.1.180), encoded by g.23344.CDS.316. MetaNetX MNXR53362.
- 12-methyl-tridecanoyl-ACP + CoA ⇌ acyl carrier protein + fa1coa,Iso-C14:0 CoA Isotetradecanoyl-CoA in the cytosol. 12-methyl-tridecanoyl-ACP[acyl-carrier-protein] transferase (EC 2.3.1.180), encoded by g.23344.CDS.316. MetaNetX MNXR53364.
- acyl carrier protein + Isovaleryl-CoA ⇌ 3-methylbutanoyl-ACP,isovaleryl-ACP + CoA in the cytosol. 3-methylbutanoyl-CoA[acyl-carrier-protein] transferase (EC 2.3.1.180), encoded by g.23344.CDS.316. MetaNetX MNXR53358.
- CoA + Palmitoyl-ACP (n-C16:0ACP) ⇌ acyl carrier protein + Palmitoyl-CoA (n-C16:0CoA) in the cytosol. hexadecanoyl-ACP[acyl-carrier-protein] transferase (EC 2.3.1.180), encoded by g.23344.CDS.316. MetaNetX MNXR78083.
- CoA + Octadecanoyl-ACP (n-C18:0ACP) ⇌ acyl carrier protein + Stearoyl-CoA (n-C18:0CoA) in the cytosol. stearyl-ACP[acyl-carrier-protein] transferase (EC 2.3.1.180), encoded by g.23344.CDS.316. MetaNetX MNXR53368.
- CoA + Myristoyl-ACP (n-C14:0ACP) ⇌ acyl carrier protein + Tetradecanoyl-CoA (n-C14:0CoA) in the cytosol. tetradecanoyl-ACP[acyl-carrier-protein] transferase (EC 2.3.1.180), encoded by g.23344.CDS.316. MetaNetX MNXR53366.
- 1-tetradecanoyl-sn-glycerol 3-phosphate + Tetradecanoyl-CoA (n-C14:0CoA) → CoA + 1,2-ditetradecanoyl-sn-glycerol 3-phosphate in the cytosol. myristoyl-1-acylglycerol-3-phosphate O-acyltransferase (EC 2.3.1.51), encoded by g.23344.CDS.4543 or g.23344.CDS.2855. MetaNetX MNXR94333.
- CTP + H+ + 1,2-ditetradecanoyl-sn-glycerol 3-phosphate → CDP-1,2-ditetradecanoylglycerol + Diphosphate in the cytosol. CDP-diacylglycerol synthetase (n-C14:0) (EC 2.7.7.41), encoded by g.23344.CDS.332. MetaNetX MNXR82152.
- CDP-1,2-ditetradecanoylglycerol + Glycerol 3-phosphate → CMP + H+ + Phosphatidylglycerophosphate (ditetradecanoyl, n-C14:0) in the cytosol. Phosphatidylglycerol synthase (n-C14:0) (EC 2.7.8.5), encoded by g.23344.CDS.924. MetaNetX MNXR69693.
- CDP-1,2-ditetradecanoylglycerol + L-serine → CMP + H+ + phosphatidylserine (ditetradecanoyl, n-C14:0) in the cytosol. Phosphatidylserine syntase (n-C14:0) (EC 2.7.8.8), encoded by g.23344.CDS.3537. MetaNetX MNXR69813.
- H+ + phosphatidylserine (ditetradecanoyl, n-C14:0) → CO2 + phosphatidylethanolamine (ditetradecanoyl, n-C14:0) in the cytosol. Phosphatidylserine decarboxylase (n-C14:0) (EC 4.1.1.65), encoded by g.23344.CDS.3711. MetaNetX MNXR69802.
- 1-octadecanoyl-sn-glycerol 3-phosphate + Stearoyl-CoA (n-C18:0CoA) → CoA + 1,2-dioctadecanoyl-sn-glycerol 3-phosphate in the cytosol. stearoyl-1-acylglycerol-3-phosphate O-acyltransferase (EC 2.3.1.51), encoded by g.23344.CDS.4543 or g.23344.CDS.2855. MetaNetX MNXR94334.
- CTP + H+ + 1,2-dioctadecanoyl-sn-glycerol 3-phosphate → CDP-1,2-dioctadecanoylglycerol + Diphosphate in the cytosol. CDP-diacylglycerol synthetase (n-C18:0) (EC 2.7.7.41), encoded by g.23344.CDS.332. MetaNetX MNXR82154.
- CDP-1,2-dioctadecanoylglycerol + Glycerol 3-phosphate → CMP + H+ + Phosphatidylglycerophosphate (dioctadecanoyl, n-C18:0) in the cytosol. Phosphatidylglycerol synthase (n-C18:0) (EC 2.7.8.5), encoded by g.23344.CDS.924. MetaNetX MNXR69698.
- H2O + Phosphatidylglycerophosphate (dioctadecanoyl, n-C18:0) → Phosphatidylglycerol (dioctadecanoyl, n-C18:0) + phosphate in the cytosol. phosphatidylglycerol phosphate phosphatase (n-C18:0) (EC 3.1.3.27), no gene assigned. MetaNetX MNXR69686.
- 2 Phosphatidylglycerol (dioctadecanoyl, n-C18:0) ⇌ cardiolipin (tetraoctadecanoyl, n-C18:0) + Glycerol in the cytosol. stearoyl-cardiolipin synthase (EC 2.7.8.-), encoded by g.23344.CDS.2828 or g.23344.CDS.4402. MetaNetX MNXR80555.
- 2 Phosphatidylglycerol (ditetradecanoyl, n-C14:0) ⇌ cardiolipin (tetratetradecanoyl, n-C14:0) + Glycerol in the cytosol. myristoyl-cardiolipin synthase (EC 2.7.8.-), encoded by g.23344.CDS.4402 or g.23344.CDS.2828. MetaNetX MNXR94338.
- 2 Phosphatidylglycerol (dihexadecanoyl, n-C16:0) ⇌ cardiolipin (tetrahexadecanoyl, n-C16:0) + Glycerol in the cytosol. palmitoyl-cardiolipin synthase (EC 2.7.8.-), encoded by g.23344.CDS.4402 or g.23344.CDS.2828. MetaNetX MNXR80553.
- 2 Phosphatidylglycerol (12-methyl-tetradecanoyl, anteiso-C15) ⇌ cardiolipin (12-methyl-tetradecanoyl, anteiso-C15) + Glycerol in the cytosol. anteisopentadecanoyl-cardiolipin synthase (EC 2.7.8.-), encoded by g.23344.CDS.4402 or g.23344.CDS.2828. MetaNetX MNXR80560.
- 2 Phosphatidylglycerol (14-methyl-hexadecanoyl, anteiso-C17) ⇌ cardiolipin (14-methyl-hexadecanoyl, anteiso-C17) + Glycerol in the cytosol. anteisoheptadecanoyl-cardiolipin synthase (EC 2.7.8.-), encoded by g.23344.CDS.2828 or g.23344.CDS.4402. MetaNetX MNXR80557.
- 2 Phosphatidylglycerol (12-methyltridecanoyl, iso-C14) ⇌ cardiolipin (12-methyl-tridecanoyl, iso-C14) + Glycerol in the cytosol. isotetradecanoyl-cardiolipin synthase (EC 2.7.8.-), encoded by g.23344.CDS.2828 or g.23344.CDS.4402. MetaNetX MNXR80558.
- 2 Phosphatidylglycerol (13-methyltetradecanoyl, iso-C15) ⇌ cardiolipin (13-methyl-tetradecanoyl, iso-C15) + Glycerol in the cytosol. isopentadecanoyl-cardiolipin synthase (EC 2.7.8.-), encoded by g.23344.CDS.4402 or g.23344.CDS.2828. MetaNetX MNXR80559.
- 2 Phosphatidylglycerol (14-methylpentadecanoyl, iso-C16) ⇌ cardiolipin (14-methyl-pentadecanoyl, iso-C16) + Glycerol in the cytosol. isohexadecanoyl-cardiolipin synthase (EC 2.7.8.-), encoded by g.23344.CDS.4402 or g.23344.CDS.2828. MetaNetX MNXR80561.
- 2 Phosphatidylglycerol (15-methyl-hexadecanoyl, iso-C17) ⇌ cardiolipin (15-methyl-hexadecanoyl, iso-C17) + Glycerol in the cytosol. isoheptadecanoyl-cardiolipin synthase (EC 2.7.8.-), encoded by g.23344.CDS.4402 or g.23344.CDS.2828. MetaNetX MNXR80556.
- Glycerol + NAD+ → glycerone + H+ + NADH in the cytosol. Glycerol dehydrogenase (EC 1.1.1.6), encoded by g.23344.CDS.4496 or g.23344.CDS.4496. MetaNetX MNXR69172.
- ATP + Glycerol → ADP + Glycerol 3-phosphate + H+ in the cytosol. Glycerol Kinase (EC 2.7.1.30), encoded by g.23344.CDS.1895. Rhea 21647; KEGG R00847; MetaNetX MNXR100348.
- Dodecanoyl-ACP (n-C12:0ACP) + Glycerol 3-phosphate → 1-acyl-sn-glycerol 3-phosphate(2-) + acyl carrier protein in the cytosol. glycerol-3-phosphate acyltransferase (C12:0) (EC 2.3.1.15), encoded by (g.23344.CDS.781 or g.23344.CDS.1171) and (g.23344.CDS.894 or g.23344.CDS.275 or g.23344.CDS.199). MetaNetX MNXR55513.
- 1-acyl-sn-glycerol 3-phosphate(2-) + Dodecanoyl-ACP (n-C12:0ACP) → acyl carrier protein + 1,2-didodecanoyl-sn-glycerol 3-phosphate in the cytosol. 1-tetradecanoyl-sn-glycerol 3-phosphate O-acyltransferase (n-C12:0) (EC 2.3.1.51), encoded by g.23344.CDS.2855 or g.23344.CDS.4543. MetaNetX MNXR68311.
- CTP + H+ + 1,2-didodecanoyl-sn-glycerol 3-phosphate → CDP-1,2-didodecanoylglycerol + Diphosphate in the cytosol. CDP-diacylglycerol synthetase (n-C12:0) (EC 2.7.7.41), encoded by g.23344.CDS.332. MetaNetX MNXR68647.
- CDP-1,2-didodecanoylglycerol + Glycerol 3-phosphate → CMP + H+ + Phosphatidylglycerophosphate (didodecanoyl, n-C12:0) in the cytosol. Phosphatidylglycerol synthase (n-C12:0) (EC 2.7.8.5), encoded by g.23344.CDS.924. MetaNetX MNXR69692.
- CDP-1,2-didodecanoylglycerol + L-serine → CMP + H+ + phosphatidylserine (didodecanoyl, n-C12:0) in the cytosol. Phosphatidylserine syntase (n-C12:0) (EC 2.7.8.8), encoded by g.23344.CDS.3537. MetaNetX MNXR69812.
- H+ + phosphatidylserine (didodecanoyl, n-C12:0) → CO2 + phosphatidylethanolamine (didodecanoyl, n-C12:0) in the cytosol. Phosphatidylserine decarboxylase (n-C12:0) (EC 4.1.1.65), encoded by g.23344.CDS.3711. MetaNetX MNXR84034.
- 1-acyl-sn-glycerol 3-phosphate(2-) + H2O → laurate + Glycerol 3-phosphate + H+ in the cytosol. Lysophospholipase L1 (2-acylglycerophosphotidate, n-C12:0) (EC 3.1.1.5), encoded by g.23344.CDS.1327. MetaNetX MNXR3269.
- Glycerol 3-phosphate + Myristoyl-ACP (n-C14:0ACP) → 1-tetradecanoyl-sn-glycerol 3-phosphate + acyl carrier protein in the cytosol. glycerol-3-phosphate acyltransferase (C14:0) (EC 2.3.1.15), encoded by (g.23344.CDS.275 or g.23344.CDS.894 or g.23344.CDS.199) and (g.23344.CDS.781 or g.23344.CDS.1171). MetaNetX MNXR69065.
- 1-tetradecanoyl-sn-glycerol 3-phosphate + Myristoyl-ACP (n-C14:0ACP) → acyl carrier protein + 1,2-ditetradecanoyl-sn-glycerol 3-phosphate in the cytosol. 1-tetradecanoyl-sn-glycerol 3-phosphate O-acyltransferase (n-C14:0) (EC 2.3.1.51), encoded by g.23344.CDS.4543 or g.23344.CDS.2855. MetaNetX MNXR81582.
- 1-tetradecanoyl-sn-glycerol 3-phosphate + H2O → Glycerol 3-phosphate + H+ + tetradecanoate (n-C14:0) in the cytosol. Lysophospholipase L1 (2-acylglycerophosphotidate, n-C14:0) (EC 3.1.1.5), encoded by g.23344.CDS.1327. MetaNetX MNXR3270.
- Glycerol 3-phosphate + cis-tetradec-7-enoyl-[acyl-carrier protein] (n-C14:1) → 1-tetradec-7-enoyl-sn-glycerol 3-phosphate + acyl carrier protein in the cytosol. glycerol-3-phosphate acyltransferase (C14:1) (EC 2.3.1.15), encoded by (g.23344.CDS.275 or g.23344.CDS.894 or g.23344.CDS.199) and (g.23344.CDS.1171 or g.23344.CDS.781). MetaNetX MNXR69066.
- 1-tetradec-7-enoyl-sn-glycerol 3-phosphate + cis-tetradec-7-enoyl-[acyl-carrier protein] (n-C14:1) → acyl carrier protein + 1,2-ditetradec-7-enoyl-sn-glycerol 3-phosphate in the cytosol. 1-tetradec-7-enoyl-sn-glycerol 3-phosphate O-acyltransferase (n-C14:1) (EC 2.3.1.51), encoded by g.23344.CDS.2855 or g.23344.CDS.4543. MetaNetX MNXR68313.
- CTP + H+ + 1,2-ditetradec-7-enoyl-sn-glycerol 3-phosphate → CDP-1,2-ditetradec-7-enoylglycerol + Diphosphate in the cytosol. CDP-diacylglycerol synthetase (n-C14:1) (EC 2.7.7.41), encoded by g.23344.CDS.332. MetaNetX MNXR68649.
- CDP-1,2-ditetradec-7-enoylglycerol + Glycerol 3-phosphate → CMP + H+ + Phosphatidylglycerophosphate (ditetradec-7-enoyl, n-C14:1) in the cytosol. Phosphatidylglycerol synthase (n-C14:1) (EC 2.7.8.5), encoded by g.23344.CDS.924. MetaNetX MNXR69694.
- CDP-1,2-ditetradec-7-enoylglycerol + L-serine → CMP + H+ + phosphatidylserine (ditetradec-7-enoyl, n-C14:1) in the cytosol. Phosphatidylserine syntase (n-C14:1) (EC 2.7.8.8), encoded by g.23344.CDS.3537. MetaNetX MNXR69814.
- H+ + phosphatidylserine (ditetradec-7-enoyl, n-C14:1) → CO2 + phosphatidylethanolamine (ditetradec-7-enoyl, n-C14:1) in the cytosol. Phosphatidylserine decarboxylase (n-C14:1) (EC 4.1.1.65), encoded by g.23344.CDS.3711. MetaNetX MNXR94266.
- 1-tetradec-7-enoyl-sn-glycerol 3-phosphate + H2O → Glycerol 3-phosphate + H+ + tetradecenoate (n-C14:1) in the cytosol. Lysophospholipase L1 (2-acylglycerophosphotidate, n-C14:1) (EC 3.1.1.5), encoded by g.23344.CDS.1327. MetaNetX MNXR69333.
- Glycerol 3-phosphate + Palmitoyl-ACP (n-C16:0ACP) → 1-hexadecanoyl-sn-glycerol 3-phosphate + acyl carrier protein in the cytosol. glycerol-3-phosphate acyltransferase (C16:0) (EC 2.3.1.15), encoded by (g.23344.CDS.781 or g.23344.CDS.1171) and (g.23344.CDS.199 or g.23344.CDS.275 or g.23344.CDS.894). MetaNetX MNXR69067.
- 1-hexadecanoyl-sn-glycerol 3-phosphate + Palmitoyl-CoA (n-C16:0CoA) → CoA + 1,2-dihexadecanoyl-sn-glycerol 3-phosphate in the cytosol. palmitoyl-1-acylglycerol-3-phosphate O-acyltransferase (EC 2.3.1.51), encoded by g.23344.CDS.2855 or g.23344.CDS.4543. MetaNetX MNXR94332.
- CTP + H+ + 1,2-dihexadecanoyl-sn-glycerol 3-phosphate → CDP-1,2-dihexadecanoylglycerol + Diphosphate in the cytosol. CDP-diacylglycerol synthetase (n-C16:0) (EC 2.7.7.41), encoded by g.23344.CDS.332. MetaNetX MNXR82153.
- CDP-1,2-dihexadecanoylglycerol + Glycerol 3-phosphate → CMP + H+ + Phosphatidylglycerophosphate (dihexadecanoyl, n-C16:0) in the cytosol. Phosphatidylglycerol synthase (n-C16:0) (EC 2.7.8.5), encoded by g.23344.CDS.924. MetaNetX MNXR69695.
- CDP-1,2-dihexadecanoylglycerol + L-serine → CMP + H+ + phosphatidylserine (dihexadecanoyl, n-C16:0) in the cytosol. Phosphatidylserine syntase (n-C16:0) (EC 2.7.8.8), encoded by g.23344.CDS.3537. MetaNetX MNXR69815.
- H+ + phosphatidylserine (dihexadecanoyl, n-C16:0) → CO2 + phosphatidylethanolamine (dihexadecanoyl, n-C16:0) in the cytosol. Phosphatidylserine decarboxylase (n-C16:0) (EC 4.1.1.65), encoded by g.23344.CDS.3711. MetaNetX MNXR69804.
- 1-hexadecanoyl-sn-glycerol 3-phosphate + Palmitoyl-ACP (n-C16:0ACP) → acyl carrier protein + 1,2-dihexadecanoyl-sn-glycerol 3-phosphate in the cytosol. 1-hexadecanoyl-sn-glycerol 3-phosphate O-acyltransferase (n-C16:0) (EC 2.3.1.51), encoded by g.23344.CDS.2855 or g.23344.CDS.4543. MetaNetX MNXR81583.
- 1-hexadecanoyl-sn-glycerol 3-phosphate + H2O → Glycerol 3-phosphate + H+ + Hexadecanoate (n-C16:0) in the cytosol. Lysophospholipase L1 (2-acylglycerophosphotidate, n-C16:0) (EC 3.1.1.5), encoded by g.23344.CDS.1327. MetaNetX MNXR69334.
- Glycerol 3-phosphate + cis-hexadec-9-enoyl-[acyl-carrier protein] (n-C16:1) → 1-hexadec-9-enoyl-sn-glycerol 3-phosphate + acyl carrier protein in the cytosol. glycerol-3-phosphate acyltransferase (C16:1) (EC 2.3.1.15), encoded by (g.23344.CDS.199 or g.23344.CDS.894 or g.23344.CDS.275) and (g.23344.CDS.781 or g.23344.CDS.1171). MetaNetX MNXR82925.
- 1-hexadec-9-enoyl-sn-glycerol 3-phosphate + cis-hexadec-9-enoyl-[acyl-carrier protein] (n-C16:1) → acyl carrier protein + 1,2-dihexadec-9-enoyl-sn-glycerol 3-phosphate in the cytosol. 1-hexadec-7-enoyl-sn-glycerol 3-phosphate O-acyltransferase (n-C16:1) (EC 2.3.1.51), encoded by g.23344.CDS.4543 or g.23344.CDS.2855. MetaNetX MNXR81585.
- CTP + H+ + 1,2-dihexadec-9-enoyl-sn-glycerol 3-phosphate → CDP-1,2-dihexadec-9-enoylglycerol + Diphosphate in the cytosol. CDP-diacylglycerol synthetase (n-C16:1) (EC 2.7.7.41), encoded by g.23344.CDS.332. MetaNetX MNXR68652.
- CDP-1,2-dihexadec-9-enoylglycerol + Glycerol 3-phosphate → CMP + H+ + Phosphatidylglycerophosphate (dihexadec-9-enoyl, n-C16:1) in the cytosol. Phosphatidylglycerol synthase (n-C16:1) (EC 2.7.8.5), encoded by g.23344.CDS.924. MetaNetX MNXR69697.
- CDP-1,2-dihexadec-9-enoylglycerol + L-serine → CMP + H+ + phosphatidylserine (dihexadec-9-enoyl, n-C16:1) in the cytosol. Phosphatidylserine syntase (n-C16:1) (EC 2.7.8.8), encoded by g.23344.CDS.3537. MetaNetX MNXR69816.
- H+ + phosphatidylserine (dihexadec-9-enoyl, n-C16:1) → CO2 + phosphatidylethanolamine (dihexadec-9enoyl, n-C16:1) in the cytosol. Phosphatidylserine decarboxylase (n-C16:1) (EC 4.1.1.65), encoded by g.23344.CDS.3711. MetaNetX MNXR84036.
- 1-hexadec-9-enoyl-sn-glycerol 3-phosphate + H2O → Glycerol 3-phosphate + H+ + Hexadecenoate (n-C16:1) in the cytosol. Lysophospholipase L1 (2-acylglycerophosphotidate, n-C16:1) (EC 3.1.1.5), encoded by g.23344.CDS.1327. MetaNetX MNXR80380.
- Glycerol 3-phosphate + Octadecanoyl-ACP (n-C18:0ACP) → 1-octadecanoyl-sn-glycerol 3-phosphate + acyl carrier protein in the cytosol. glycerol-3-phosphate acyltransferase (C18:0) (EC 2.3.1.15), encoded by (g.23344.CDS.894 or g.23344.CDS.275 or g.23344.CDS.199) and (g.23344.CDS.1171 or g.23344.CDS.781). MetaNetX MNXR82926.
- 1-octadecanoyl-sn-glycerol 3-phosphate + Octadecanoyl-ACP (n-C18:0ACP) → acyl carrier protein + 1,2-dioctadecanoyl-sn-glycerol 3-phosphate in the cytosol. 1-octadecanoyl-sn-glycerol 3-phosphate O-acyltransferase (n-C18:0) (EC 2.3.1.51), encoded by g.23344.CDS.4543 or g.23344.CDS.2855. MetaNetX MNXR81586.
- 1-octadecanoyl-sn-glycerol 3-phosphate + H2O → Glycerol 3-phosphate + H+ + octadecanoate (n-C18:0) in the cytosol. Lysophospholipase L1 (2-acylglycerophosphotidate, n-C18:0) (EC 3.1.1.5), encoded by g.23344.CDS.1327. MetaNetX MNXR69336.
- Glycerol 3-phosphate + cis-octadec-11-enoyl-[acyl-carrier protein] (n-C18:1) → 1-octadec-11-enoyl-sn-glycerol 3-phosphate + acyl carrier protein in the cytosol. glycerol-3-phosphate acyltransferase (C18:1) (EC 2.3.1.15), encoded by (g.23344.CDS.894 or g.23344.CDS.275 or g.23344.CDS.199) and (g.23344.CDS.1171 or g.23344.CDS.781). MetaNetX MNXR82928.
- 1-octadec-11-enoyl-sn-glycerol 3-phosphate + cis-octadec-11-enoyl-[acyl-carrier protein] (n-C18:1) → acyl carrier protein + 1,2-dioctadec-11-enoyl-sn-glycerol 3-phosphate in the cytosol. 1-octadec-7-enoyl-sn-glycerol 3-phosphate O-acyltransferase (n-C18:1) (EC 2.3.1.51), encoded by g.23344.CDS.2855 or g.23344.CDS.4543. MetaNetX MNXR81588.
- CTP + H+ + 1,2-dioctadec-11-enoyl-sn-glycerol 3-phosphate → CDP-1,2-dioctadec-11-enoylglycerol + Diphosphate in the cytosol. CDP-diacylglycerol synthetase (n-C18:1) (EC 2.7.7.41), encoded by g.23344.CDS.332. MetaNetX MNXR68654.
- CDP-1,2-dioctadec-11-enoylglycerol + Glycerol 3-phosphate → CMP + H+ + Phosphatidylglycerophosphate (dioctadec-11-enoyl, n-C18:1) in the cytosol. Phosphatidylglycerol synthase (n-C18:1) (EC 2.7.8.5), encoded by g.23344.CDS.924. MetaNetX MNXR69699.
- CDP-1,2-dioctadec-11-enoylglycerol + L-serine → CMP + H+ + phosphatidylserine (dioctadec-11-enoyl, n-C18:1) in the cytosol. Phosphatidylserine syntase (n-C18:1) (EC 2.7.8.8), encoded by g.23344.CDS.3537. MetaNetX MNXR69818.
- H+ + phosphatidylserine (dioctadec-11-enoyl, n-C18:1) → CO2 + phosphatidylethanolamine (dioctadec-11-enoyl, n-C18:1) in the cytosol. Phosphatidylserine decarboxylase (n-C18:1) (EC 4.1.1.65), encoded by g.23344.CDS.3711. MetaNetX MNXR69807.
- 1-octadec-11-enoyl-sn-glycerol 3-phosphate + H2O → Glycerol 3-phosphate + H+ + octadecenoate (n-C18:1) in the cytosol. Lysophospholipase L1 (2-acylglycerophosphotidate, n-C18:1) (EC 3.1.1.5), encoded by g.23344.CDS.1327. MetaNetX MNXR69337.
- fa4coa,Anteiso-C15:0 CoA Anteisopentadecanoyl-CoA + Glycerol 3-phosphate + H+ → 1-anteisopentadecanoyl-sn-glycerol 3-phosphate (12-methyl-tetradecanoyl, anteiso-C15) + CoA in the cytosol. anteisopentadecanoyl-glycerol-3-phosphate O-acyltransferase (EC 2.3.1.15), encoded by (g.23344.CDS.199 or g.23344.CDS.894 or g.23344.CDS.275) and (g.23344.CDS.1171 or g.23344.CDS.781). MetaNetX MNXR28666.
- 1-anteisopentadecanoyl-sn-glycerol 3-phosphate (12-methyl-tetradecanoyl, anteiso-C15) + fa4coa,Anteiso-C15:0 CoA Anteisopentadecanoyl-CoA → CoA + H+ + 1,2-dianteisopentadecanoyl-sn-glycerol 3-phosphate (12-methyl-tetradecanoyl, anteiso-C15) in the cytosol. anteisopentadecanoyl-1-acylglycerol-3-phosphate O-acyltransferase (EC 2.3.1.51), encoded by g.23344.CDS.4543 or g.23344.CDS.2855. MetaNetX MNXR28675.
- CTP + H+ + 1,2-dianteisopentadecanoyl-sn-glycerol 3-phosphate (12-methyl-tetradecanoyl, anteiso-C15) → CDP-1,2-dianteisopentadecanoylglycerol (12-methyl-tetradecanoyl, anteiso-C15) + Diphosphate in the cytosol. anteisopentadecanoyl-phosphatidate cytidylyltransferase (EC 2.7.7.41), encoded by g.23344.CDS.332. MetaNetX MNXR80505.
- CDP-1,2-dianteisopentadecanoylglycerol (12-methyl-tetradecanoyl, anteiso-C15) + Glycerol 3-phosphate → CMP + H+ + Phosphatidylglycerophosphate (12-methyl-tetradecanoyl, anteiso-C15) in the cytosol. anteisopentadecanoyl-CDPdiacylglycerolsn-glycerol-3-phosphate 3-phosphatidyltransferase (EC 2.7.8.5), encoded by g.23344.CDS.924. MetaNetX MNXR28720.
- CDP-1,2-dianteisopentadecanoylglycerol (12-methyl-tetradecanoyl, anteiso-C15) + L-serine → CMP + H+ + Phosphatidylserine (12-methyl-tetradecanoyl, anteiso-C15) in the cytosol. anteisopentadecanoyl-CDPdiacylglycerol-serine O-phosphatidyltransferase (EC 2.7.8.8), encoded by g.23344.CDS.3537. MetaNetX MNXR28687.
- H+ + Phosphatidylserine (12-methyl-tetradecanoyl, anteiso-C15) → CO2 + Phosphatidylethanolamine (12-methyl-tetradecanoyl, anteiso-C15) in the cytosol. anteisopentadecanoyl-phosphatidylserine decarboxylase (EC 4.1.1.65), encoded by g.23344.CDS.3711. MetaNetX MNXR28693.
- fa12coa,Anteiso-C17:0 CoA Anteisoheptadecanoyl-CoA + Glycerol 3-phosphate → 1-anteisoheptadecanoyl-sn-glycerol 3-phosphate (14-methyl-hexadecanoyl, anteiso-C17) + CoA in the cytosol. anteisoheptadecanoyl-glycerol-3-phosphate O-acyltransferase (EC 2.3.1.15), encoded by (g.23344.CDS.781 or g.23344.CDS.1171) and (g.23344.CDS.199 or g.23344.CDS.894 or g.23344.CDS.275). MetaNetX MNXR28663.
- 1-anteisoheptadecanoyl-sn-glycerol 3-phosphate (14-methyl-hexadecanoyl, anteiso-C17) + fa12coa,Anteiso-C17:0 CoA Anteisoheptadecanoyl-CoA → CoA + 1,2-dianteisoheptadecanoyl-sn-glycerol 3-phosphate (14-methyl-hexadecanoyl, anteiso-C17) in the cytosol. anteisoheptadecanoyl-1-acylglycerol-3-phosphate O-acyltransferase (EC 2.3.1.51), encoded by g.23344.CDS.4543 or g.23344.CDS.2855. MetaNetX MNXR28671.
- CTP + H+ + 1,2-dianteisoheptadecanoyl-sn-glycerol 3-phosphate (14-methyl-hexadecanoyl, anteiso-C17) → CDP-1,2-dianteisoheptadecanoylglycerol (14-methyl-hexadecanoyl, anteiso-C17) + Diphosphate in the cytosol. anteisoheptadecanoyl-phosphatidate cytidylyltransferase (EC 2.7.7.41), encoded by g.23344.CDS.332. MetaNetX MNXR80502.
- CDP-1,2-dianteisoheptadecanoylglycerol (14-methyl-hexadecanoyl, anteiso-C17) + Glycerol 3-phosphate → CMP + H+ + Phosphatidylglycerophosphate (14-methyl-hexadecanoyl, anteiso-C17) in the cytosol. anteisoheptadecanoyl-CDPdiacylglycerolsn-glycerol-3-phosphate 3-phosphatidyltransferase (EC 2.7.8.5), encoded by g.23344.CDS.924. MetaNetX MNXR28717.
- H2O + Phosphatidylglycerophosphate (14-methyl-hexadecanoyl, anteiso-C17) → Phosphatidylglycerol (14-methyl-hexadecanoyl, anteiso-C17) + phosphate in the cytosol. anteisoheptadecanoyl-Phosphatidylglycerophosphate phosphohydrolase (EC 3.1.3.27), no gene assigned. MetaNetX MNXR28723.
- CDP-1,2-dianteisoheptadecanoylglycerol (14-methyl-hexadecanoyl, anteiso-C17) + L-serine → CMP + H+ + Phosphatidylserine (14-methyl-hexadecanoyl, anteiso-C17) in the cytosol. anteisoheptadecanoyl-CDPdiacylglycerol-serine O-phosphatidyltransferase (EC 2.7.8.8), encoded by g.23344.CDS.3537. MetaNetX MNXR28684.
- H+ + Phosphatidylserine (14-methyl-hexadecanoyl, anteiso-C17) → CO2 + Phosphatidylethanolamine (14-methyl-hexadecanoyl, anteiso-C17) in the cytosol. anteisoheptadecanoyl-phosphatidylserine decarboxylase (EC 4.1.1.65), encoded by g.23344.CDS.3711. MetaNetX MNXR28690.
- H2O + 1,2-dianteisoheptadecanoyl-sn-glycerol 3-phosphate (14-methyl-hexadecanoyl, anteiso-C17) → 1,2-Dianteisoheptadecanoyl-sn-glycerol + phosphate in the cytosol. anteisoheptadecanoyl-phosphatidic acid phosphatase (EC 3.1.3.4), no gene assigned. MetaNetX MNXR28696.
- 1,2-Dianteisoheptadecanoyl-sn-glycerol + UDPglucose ⇌ H+ + Monoglucosyl-1,2 dianteisoheptadecanoylglycerol + UDP in the cytosol. anteisoheptadecanoyl-UDP-glucosyltransferase (monoglucosyl), no gene assigned. MetaNetX MNXR80529.

Subsystem: Glycerophospholipid metabolism